Purine metabolism in Enterococcus thailandicus F0711D 46
Subsystem of EMBL GEMs Enterococcus thailandicus F0711D 46, a genome-scale metabolic model of Enterococcus thailandicus F0711D 46. It holds 3 reactions and 2 genes.
The model file names no subsystems; reactions are grouped by the subsystem or pathway that their identifiers have in BiGG, VMH, KEGG or MetaCyc, so a group may be only a fragment of its pathway.

reaction | equation | compartment | EC | gene rule | PMID
Allantoin transport in via proton symport | Allantoin [extracellular space] + H+ [extracellular space] <-> Allantoin [cytosol] + H+ [cytosol] | several | - | - | -
Deoxyadenosine kinase | ATP + Deoxyadenosine -> ADP + DAMP + H+ | cytosol | 2.7.1.76 | CK496_RS01870 | -
Nucleoside diphosphate kinase  ATPIDP | ATP + IDP -> ADP + ITP | cytosol | 2.7.4.6 | ndk | -

Genes: CK496_RS01870, ndk